L-kynurenine degradation in Pseudoluteimonas lycopersici

Class: Amino-acid degradation. Proteins placed by automatic annotation (unreviewed entries).

Sub-pathway: L-alanine and anthranilate from L-kynurenine
Step 1 of 1: kynureninase (EC 3.7.1.3). Genes: kynU (FNZ56_02525, A0A516V2S4)
  3-hydroxy-L-kynurenine + H2O = 3-hydroxyanthranilate + L-alanine + H(+) [RHEA:25143]
  L-kynurenine + H2O = anthranilate + L-alanine + H(+) [RHEA:16813]
